Upstream protein: Rad51c
Organism: Mus musculus (translated from human by orthology)
Modification: phosphorylation
Evidence: text mining, prediction, high-throughput screens or automatic expansion of pathway diagrams; not curated as such by hand; the effect may be indirect
Protein name: DNA repair protein RAD51 homolog 3

Proteins and sites reported downstream:
1. H2ax: Ser140 [Reactome; PMID 17312021]